Cytoskeleton organisation > microtubular network > microtubule Tubulin heterodimer formation > Augmin gamma-Tubulin Ring Complex recruiting complex
Brassica oleracea, MapMan bin assignment (PLAZA 5.0)

Identifier: 20.1.2.2
Parent bin: Cytoskeleton organisation > microtubular network > microtubule Tubulin heterodimer formation
Child terms with annotated genes: Cytoskeleton organisation > microtubular network > microtubule Tubulin heterodimer formation > Augmin gamma-Tubulin Ring Complex recruiting complex > component AUG1 (2); Cytoskeleton organisation > microtubular network > microtubule Tubulin heterodimer formation > Augmin gamma-Tubulin Ring Complex recruiting complex > accessory component GIP1 (1); Cytoskeleton organisation > microtubular network > microtubule Tubulin heterodimer formation > Augmin gamma-Tubulin Ring Complex recruiting complex > component AUG2 (2); Cytoskeleton organisation > microtubular network > microtubule Tubulin heterodimer formation > Augmin gamma-Tubulin Ring Complex recruiting complex > component AUG3 (1); Cytoskeleton organisation > microtubular network > microtubule Tubulin heterodimer formation > Augmin gamma-Tubulin Ring Complex recruiting complex > component AUG4 (1); Cytoskeleton organisation > microtubular network > microtubule Tubulin heterodimer formation > Augmin gamma-Tubulin Ring Complex recruiting complex > component AUG5 (2); Cytoskeleton organisation > microtubular network > microtubule Tubulin heterodimer formation > Augmin gamma-Tubulin Ring Complex recruiting complex > component AUG6 (2); Cytoskeleton organisation > microtubular network > microtubule Tubulin heterodimer formation > Augmin gamma-Tubulin Ring Complex recruiting complex > component AUG7 (1); Cytoskeleton organisation > microtubular network > microtubule Tubulin heterodimer formation > Augmin gamma-Tubulin Ring Complex recruiting complex > component AUG8 (4); Cytoskeleton organisation > microtubular network > microtubule Tubulin heterodimer formation > Augmin gamma-Tubulin Ring Complex recruiting complex > accessory component EDE1 (3)

Cytoskeleton organisation > microtubular network > microtubule Tubulin heterodimer formation > Augmin gamma-Tubulin Ring Complex recruiting complex > component AUG1 (2):
- BolC4t28396H
- BolC3t15143H

Cytoskeleton organisation > microtubular network > microtubule Tubulin heterodimer formation > Augmin gamma-Tubulin Ring Complex recruiting complex > accessory component GIP1 (1):
BolC6t39828H

Cytoskeleton organisation > microtubular network > microtubule Tubulin heterodimer formation > Augmin gamma-Tubulin Ring Complex recruiting complex > component AUG2 (2):
BolC4t23201H, BolC3t14537H

Cytoskeleton organisation > microtubular network > microtubule Tubulin heterodimer formation > Augmin gamma-Tubulin Ring Complex recruiting complex > component AUG3 (1):
BolC7t44441H

Cytoskeleton organisation > microtubular network > microtubule Tubulin heterodimer formation > Augmin gamma-Tubulin Ring Complex recruiting complex > component AUG4 (1):
- BolC6t35709H

Cytoskeleton organisation > microtubular network > microtubule Tubulin heterodimer formation > Augmin gamma-Tubulin Ring Complex recruiting complex > component AUG5 (2):
BolC7t44375H BolC9t53370H

Cytoskeleton organisation > microtubular network > microtubule Tubulin heterodimer formation > Augmin gamma-Tubulin Ring Complex recruiting complex > component AUG6 (2):
- BolC4t26356H
- BolC6t37131H

Cytoskeleton organisation > microtubular network > microtubule Tubulin heterodimer formation > Augmin gamma-Tubulin Ring Complex recruiting complex > component AUG7 (1):
- BolC2t06830H

Cytoskeleton organisation > microtubular network > microtubule Tubulin heterodimer formation > Augmin gamma-Tubulin Ring Complex recruiting complex > component AUG8 (4):
- BolC4t26922H
- BolC1t00804H
- BolC7t46277H
- BolC8t51530H

Cytoskeleton organisation > microtubular network > microtubule Tubulin heterodimer formation > Augmin gamma-Tubulin Ring Complex recruiting complex > accessory component EDE1 (3):
- BolC4t22139H
- BolC4t28593H
- BolC3t15294H
